Nitrate reduction (assimilation) in Trichoderma gamsii

Class: Nitrogen metabolism. Proteins placed by automatic annotation (unreviewed entries).

Other members. Genes: TGAM01_v204663 (A0A2P4ZQV8)
